Valine, leucine, and isoleucine metabolism in Truepera radiovictrix DSM 17093
Subsystem of EMBL GEMs Truepera radiovictrix DSM 17093, a genome-scale metabolic model of Truepera radiovictrix DSM 17093. It holds 19 reactions and 17 genes.
The model file names no subsystems; reactions are grouped by the subsystem or pathway that their identifiers have in BiGG, VMH, KEGG or MetaCyc, so a group may be only a fragment of its pathway.

reaction | equation | compartment | EC | gene rule | PMID
3HBCOAHL: 3-hydroxyisobutyryl-CoA hydrolase | H2O + (S)-3-Hydroxyisobutyryl-CoA -> CoA + H+ + 3-Hydroxy-2-methylpropanoate | cytosol | 3.1.2.4 | - | -
HIBDkt: 3-hydroxyisobutyrate dehydrogenase | NAD+ + 3-Hydroxy-2-methylpropanoate -> H+ + NADH + (S)-Methylmalonate semialdehyde | cytosol | 1.1.1.35 | - | -
ACLS: Acetolactate synthase | H+ + 2 Pyruvate -> (S)-2-Acetolactate + CO2 | cytosol | 2.2.1.6 | WP_013176724.1 and WP_013176725.1 | -
KARA1: Ketol-acid reductoisomerase (2,3-dihydroxy-3-methylbutanoate) | (R)-2,3-Dihydroxy-3-methylbutanoate + NADP+ <-> (S)-2-Acetolactate + H+ + NADPH | cytosol | 1.1.1.86 | WP_013176726.1 | -
ACOADH2: Acyl CoA dehydrogenase  isobutyryl CoA | O2 + 2 Isobutyryl-CoA -> 2 H2O + 2 2-Methylprop-2-enoyl-CoA | cytosol | 1.3.99.2 | WP_013177354.1 or WP_013178208.1 | -
DHAD1: Dihydroxy-acid dehydratase (2,3-dihydroxy-3-methylbutanoate) | (R)-2,3-Dihydroxy-3-methylbutanoate -> 3-Methyl-2-oxobutanoate + H2O | cytosol | 4.2.1.9 | WP_013177487.1 | -
IPPS: 2-isopropylmalate synthase | 3-Methyl-2-oxobutanoate + Acetyl-CoA + H2O -> 3-Carboxy-3-hydroxy-4-methylpentanoate + CoA + H+ | cytosol | 2.3.3.13 | WP_013176727.1 or WP_013176728.1 | -
IPPMIb: 2-isopropylmalate hydratase | 2-Isopropylmaleate + H2O <-> 3-Carboxy-3-hydroxy-4-methylpentanoate | cytosol | 4.2.1.33 | (WP_013177881.1 and WP_013177882.1) or (WP_013178680.1 and WP_013178681.1) | -
VALTA: Valine transaminase | 2-Oxoglutarate + L-Valine <-> 3-Methyl-2-oxobutanoate + L-Glutamate | cytosol | 2.6.1.6 | WP_013176913.1 or WP_013179043.1 | -
ILETA: Isoleucine transaminase | 2-Oxoglutarate + L-Isoleucine <-> (S)-3-Methyl-2-oxopentanoate + L-Glutamate | cytosol | 2.6.1.42 | WP_013179043.1 | -
LEUTA: Leucine transaminase | 2-Oxoglutarate + L-Leucine <-> 4-Methyl-2-oxopentanoate + L-Glutamate | cytosol | 2.6.1.67 | WP_013176913.1 | -
LEUTAi: Leucine transaminase (irreversible) | 4-Methyl-2-oxopentanoate + L-Glutamate -> 2-Oxoglutarate + L-Leucine | cytosol | 2.6.1.67 | WP_013179043.1 | -
IPMD: 3-isopropylmalate dehydrogenase | 3-Carboxy-2-hydroxy-4-methylpentanoate + NAD+ -> 3-Carboxy-4-methyl-2-oxopentanoate + H+ + NADH | cytosol | 1.1.1.85 | WP_013178683.1 | -
OMCDC: 2-Oxo-4-methyl-3-carboxypentanoate decarboxylation | 3-Carboxy-4-methyl-2-oxopentanoate + H+ -> 4-Methyl-2-oxopentanoate + CO2 | cytosol | 1.1.1.85 | none (spontaneous) | -
IPPMIa: 3-isopropylmalate dehydratase | 3-Carboxy-2-hydroxy-4-methylpentanoate <-> 2-Isopropylmaleate + H2O | cytosol | 4.2.1.33 | (WP_013177881.1 and WP_013177882.1) or (WP_013178680.1 and WP_013178681.1) | -
THRD_L: L-threonine deaminase | L-Threonine -> 2-Oxobutanoate + Ammonium | cytosol | 4.3.1.19 | WP_013177393.1 or WP_013179306.1 | -
ACHBS: 2-aceto-2-hydroxybutanoate synthase | 2-Oxobutanoate + H+ + Pyruvate -> (S)-2-Aceto-2-hydroxybutanoate + CO2 | cytosol | 2.2.1.6 | WP_013176724.1 and WP_013176725.1 | -
KARA2: Ketol-acid reductoisomerase (2-Acetolactate) | (S)-2-Aceto-2-hydroxybutanoate + H+ + NADPH <-> (R)-2,3-Dihydroxy-3-methylpentanoate + NADP+ | cytosol | 1.1.1.86 | WP_013176726.1 | -
DHAD2: Dihydroxy-acid dehydratase (2,3-dihydroxy-3-methylpentanoate) | (R)-2,3-Dihydroxy-3-methylpentanoate -> (S)-3-Methyl-2-oxopentanoate + H2O | cytosol | 4.2.1.9 | WP_013177487.1 | -